crb
Organism: Drosophila melanogaster
Protein name: Protein crumbs

Ligands in cell-cell communication lists:
- Adck1 (AarF domain-containing kinase 1): listed by FlyPhoneDB2; other; low rank; prediction
- Ag5r: listed by FlyPhoneDB2; other; low rank; prediction
- BthD (Selenoprotein BthD): listed by FlyPhoneDB2; other; low rank; prediction
- CG10163: listed by FlyPhoneDB2; other; moderate rank; prediction
- CG11170: listed by FlyPhoneDB2; other; low rank; prediction
- CG18641: listed by FlyPhoneDB2; other; moderate rank; prediction
- CG31145 (Extracellular serine/threonine protein CG31145): listed by FlyPhoneDB2; other; low rank; prediction
- Drs (Drosomycin): listed by FlyPhoneDB2; other; low rank; prediction
- Timp (Tissue inhibitor of metalloproteinase): listed by FlyPhoneDB2; other; low rank; prediction
- alphaTry (Trypsin alpha): listed by FlyPhoneDB2; other; moderate rank; prediction
- deltaTry (Trypsin delta): listed by FlyPhoneDB2; other; moderate rank; prediction